PDZK1IP1
Organism: Homo sapiens
Evidence: text mining, prediction, high-throughput screens or automatic expansion of pathway diagrams; not curated as such by hand
Identifier: Q13113
Protein name: PDZK1-interacting protein 1

Text-mined or predicted regulation:
- Transcription factors without a cited paper, each regulates transcription of PDZK1IP1: CTCF, EGR1, ETS1, FOS, HNF4A, STAT1, ZNF263 [PAZAR, DoRothEA confidence D]; E2F1 [RegNetwork, TRED, DoRothEA confidence D]; GATA1, GATA2, STAT3 [ENCODE-proximal]